# Peroxisome - Cupriavidus metallidurans
KEGG pathway rme04146
Organism: Cupriavidus metallidurans (Prokaryotes > Bacteria > Betaproteobacteria > Cupriavidus)
Derived from the reference map by orthology, which does not show that the pathway is active here.
Class: Cellular Processes > Transport and catabolism

Genes
Rmet_2536: alpha-methylacyl-CoA racemase [K01796; EC 5.1.99.4]
Rmet_2692: Alpha-methylacyl-CoA racemase [K01796; EC 5.1.99.4]
Rmet_5019: Alpha-methylacyl-CoA racemase [K01796; EC 5.1.99.4]
Rmet_5435: Alpha-methylacyl-CoA racemase [K01796; EC 5.1.99.4]
Rmet_5525: Alpha-methylacyl-CoA racemase [K01796; EC 5.1.99.4]
Rmet_5535: Alpha-methylacyl-CoA racemase [K01796; EC 5.1.99.4]
Rmet_5556: Alpha-methylacyl-CoA racemase [K01796; EC 5.1.99.4]
Rmet_0214: long-chain-fatty-acid--CoA ligase (Long-chain acyl-CoA synthetase) [K01897; EC 6.2.1.3]
fadD (Rmet_3148): acyl-CoA synthetase (long-chain-fatty-acid-CoA ligase) [K01897; EC 6.2.1.3]
Rmet_3215: AMP-dependant long-chain-fatty-acid-CoA ligase [K01897; EC 6.2.1.3]
Rmet_3798: AMP-dependent synthetase and ligase [K01897; EC 6.2.1.3]
Rmet_4068: acyl-CoA synthetase [K01897; EC 6.2.1.3]
fadD (Rmet_4454): Long-chain-fatty-acid-CoA ligase (AMP-dependent synthetase and ligase) [K01897; EC 6.2.1.3]
fabD (Rmet_4502): Long-chain-fatty-acid-CoA ligase (Acyl-CoA synthetase (AMP-forming)/AMP-acid ligase II) [K01897; EC 6.2.1.3]
AMP-dependent synthetase and ligase (Rmet_5528): putative o-succinylbenzoate-CoA ligase [K01897; EC 6.2.1.3]
Rmet_5827: AMP-dependent synthetase and ligase [K01897; EC 6.2.1.3]
matA (Rmet_2797): Malonyl-CoA decarboxylase [K01578; EC 4.1.1.9]
Rmet_5443: putative alkylglycerone-phosphate synthase (FAD linked oxidase-like protein) [K00803; EC 2.5.1.26]
sgaA (Rmet_5630): Serine-glyoxylate aminotransferase (SGAT) [K00830; EC 2.6.1.44, 2.6.1.45, 2.6.1.51]
icd (Rmet_2895): isocitrate dehydrogenase, specific for NADP+ [K00031; EC 1.1.1.42]
icdA (Rmet_3729): isocitrate dehydrogenase, NADP-dependent [K00031; EC 1.1.1.42]
Rmet_0607: hydroxymethylglutaryl-coenzyme a lyase active site; protein [K01640; EC 4.1.3.4]
Rmet_2124: hydroxymethylglutaryl-CoA lyase [K01640; EC 4.1.3.4]
katA (Rmet_5599): catalase [K03781; EC 1.11.1.6]
sodC (Rmet_2757): Superoxide dismutase (Cu-Zn) 2 precursor [K04565; EC 1.15.1.1]
sodB (Rmet_0539): superoxide dismutase, Fe [K04564; EC 1.15.1.1]
chrC (Rmet_6201): ChrC, iron superoxide dismutase (Fe-SOD), involved in Chromate resistance [K04564; EC 1.15.1.1]
Rmet_3627: putative deoxygenase
